EMBL GEMs Pseudooceanicola nanhaiensis DSM 18065: Transport, Outer Membrane Porin
Organism: Pseudooceanicola nanhaiensis DSM 18065
71 reactions and 5 genes.
The model file names no subsystems; reactions are grouped by the subsystem or pathway that their identifiers have in BiGG, VMH, KEGG or MetaCyc, so a group may be only a fragment of its pathway.

reaction | equation | compartment | EC | gene rule | PMID
23CAMPtex: 23cAMP transport via diffusion (extracellular to periplasm) | 2',3'-Cyclic AMP [extracellular space] <=> 2',3'-Cyclic AMP [periplasm] | several | - | - | -
23CCMPtex: 23cCMP transport via diffusion (extracellular to periplasm) | 2',3'-Cyclic CMP [extracellular space] <=> 2',3'-Cyclic CMP [periplasm] | several | - | - | -
23CGMPtex: 23cGMP transport via diffusion (extracellular to periplasm) | 2',3'-Cyclic GMP [extracellular space] <=> 2',3'-Cyclic GMP [periplasm] | several | - | - | -
23CUMPtex: 23cUMP transport via diffusion (extracellular to periplasm) | 2',3'-Cyclic UMP [extracellular space] <=> 2',3'-Cyclic UMP [periplasm] | several | - | - | -
3hoxpactex: 3 hydroxyphenylacetic acid transport via diffusion extracellular to periplasm | 3 Hydroxyphenylacetic acid [extracellular space] <=> 3 Hydroxyphenylacetic acid [periplasm] | several | - | WP_084178457.1 | -
3PEPTtex: LalaDgluMdap (tripeptide) transport via diffusion (extracellular to periplasm) | L-alanine-D-glutamate-meso-2,6-diaminoheptanedioate [extracellular space] <=> L-alanine-D-glutamate-meso-2,6-diaminoheptanedioate [periplasm] | several | - | - | -
5DGLCNtex: 5-Dehydro-D-gluconate transport via diffusion (extracellular to periplasm) | 5-Dehydro-D-gluconate [extracellular space] <=> 5-Dehydro-D-gluconate [periplasm] | several | - | - | -
ACtex: Acetate transport via diffusion (extracellular to periplasm) | Acetate [extracellular space] <=> Acetate [periplasm] | several | - | WP_028286941.1 or Q344_RS24180 [WP_051630684_1] | -
AGMtex: Agmatine transport via diffusion (extracellular to periplasm) | Agmatine [extracellular space] <=> Agmatine [periplasm] | several | - | - | -
ANHGMtex: GlcNAc-anhMurNAc transport via diffusion (extracellular to periplasm) | N-Acetyl-D-glucosamine(anhydrous)N-Acetylmuramic acid [extracellular space] <=> N-Acetyl-D-glucosamine(anhydrous)N-Acetylmuramic acid [periplasm] | several | - | - | -
ASPtex: L-aspartate transport via diffusion (extracellular to periplasm) | L-Aspartate [extracellular space] <=> L-Aspartate [periplasm] | several | - | - | -
BUTtex: Butyrate transport via diffusion (extracellular to periplasm) | Butyrate (n-C4:0) [extracellular space] <=> Butyrate (n-C4:0) [periplasm] | several | - | WP_028286941.1 or Q344_RS24180 [WP_051630684_1] | -
CA2tex: Calcium (Ca+2) transport via diffusion (extracellular to periplasm) | Calcium [extracellular space] <=> Calcium [periplasm] | several | 3.6.3.8 | WP_028286941.1 or Q344_RS24180 [WP_051630684_1] | -
CD2tex: Cadmium (Cd+2) transport via diffusion (extracellular to periplasm) | Cadmium [extracellular space] <=> Cadmium [periplasm] | several | - | WP_028286941.1 or Q344_RS24180 [WP_051630684_1] | -
CHLtex: Choline transport via diffusion (extracellular to periplasm) | Choline [extracellular space] <=> Choline [periplasm] | several | - | - | -
CLtex: Chloride (Cl-1) transport via diffusion (extracellular to periplasm) | Chloride [extracellular space] <=> Chloride [periplasm] | several | - | WP_028286941.1 or Q344_RS24180 [WP_051630684_1] | -
CO2tex: CO2 transport via diffusion (extracellular to periplasm) | CO2 [extracellular space] <=> CO2 [periplasm] | several | - | WP_028286941.1 or Q344_RS24180 [WP_051630684_1] | -
COBALT2tex: Cobalt (Co+2) transport via diffusion (extracellular to periplasm) | Co2+ [extracellular space] <=> Co2+ [periplasm] | several | - | WP_028286941.1 or Q344_RS24180 [WP_051630684_1] | -
CU2tex: Copper (Cu+2) transport via diffusion (extracellular to periplasm) | Cu2+ [extracellular space] <=> Cu2+ [periplasm] | several | - | WP_028286941.1 or Q344_RS24180 [WP_051630684_1] | -
CUtex: Copper (Cu+1) transport via diffusion (extracellular to periplasm) | Cu+ [extracellular space] <=> Cu+ [periplasm] | several | - | WP_028286941.1 or Q344_RS24180 [WP_051630684_1] | -
CYTDtex: Cytidine transport via diffusion (extracellular to periplasm) | Cytidine [extracellular space] <=> Cytidine [periplasm] | several | - | - | -
DARBtex: D-arabinose transport via diffusion (extracellular to periplasm) | D Arabinose [extracellular space] <=> D Arabinose [periplasm] | several | - | WP_084178457.1 | -
DCAtex: Decanoate transport via diffusion (extracellular to periplasm) | Decanoate (n-C10:0) [extracellular space] <=> Decanoate (n-C10:0) [periplasm] | several | - | - | -
ETOHtex: Ethanol transport via diffusion (extracellular to periplasm) | Ethanol [extracellular space] <=> Ethanol [periplasm] | several | - | WP_028286941.1 or Q344_RS24180 [WP_051630684_1] | -
FE2tex: Iron (II) transport via diffusion (extracellular to periplasm) | Fe2+ [extracellular space] <=> Fe2+ [periplasm] | several | - | WP_028286941.1 or Q344_RS24180 [WP_051630684_1] | -
FE3tex: Iron (III) transport via diffusion (extracellular to periplasm) | Fe3+ [extracellular space] <=> Fe3+ [periplasm] | several | - | WP_028286941.1 or Q344_RS24180 [WP_051630684_1] | -
FORtex: Formate transport via diffusion (extracellular to periplasm) | Formate [extracellular space] <=> Formate [periplasm] | several | - | WP_028286941.1 or Q344_RS24180 [WP_051630684_1] | -
G3PCtex: Glycero-3-phosphocholine transport via diffusion (extracellular to periplasm) | Sn-Glycero-3-phosphocholine [extracellular space] <=> Sn-Glycero-3-phosphocholine [periplasm] | several | - | - | -
G3PItex: Glycero-3-phospho-1-inositol transport via diffusion (extracellular to periplasm) | Sn-Glycero-3-phospho-1-inositol [extracellular space] <=> Sn-Glycero-3-phospho-1-inositol [periplasm] | several | - | - | -
G3PStex: Glycerophosphserine transport via diffusion (extracellular to periplasm) | Glycerophosphoserine [extracellular space] <=> Glycerophosphoserine [periplasm] | several | - | - | -
GLCURtex: D-glucuronat transport via diffusion (extracellular to periplasm) | D-Glucuronate [extracellular space] <=> D-Glucuronate [periplasm] | several | - | WP_028286941.1 or Q344_RS24180 [WP_051630684_1] | -
GLYBtex: Glycine betaine transport via diffusion (extracellular to periplasm) | Glycine betaine [extracellular space] <=> Glycine betaine [periplasm] | several | - | - | -
GLYC2Ptex: Glycerol-2-phosphate transport via diffusion (extracellular to periplasm) | Glycerol 2-phosphate [extracellular space] <=> Glycerol 2-phosphate [periplasm] | several | - | - | -
GLYCtex: Glycerol transport via diffusion (extracellular to periplasm) | Glycerol [extracellular space] <=> Glycerol [periplasm] | several | - | WP_028286941.1 or Q344_RS24180 [WP_051630684_1] | -
GLYtex: Glycine transport via diffusion (extracellular to periplasm) | Glycine [extracellular space] <=> Glycine [periplasm] | several | - | - | -
GSNtex: Guanosine transport via diffusion (extracellular to periplasm) | Guanosine [extracellular space] <=> Guanosine [periplasm] | several | - | - | -
GTHRDtex: Glutathione transport via diffusion (extracellular to periplasm) | Reduced glutathione [extracellular space] <=> Reduced glutathione [periplasm] | several | - | - | -
H2Otex: H2O transport via diffusion (extracellular to periplasm) | H2O [extracellular space] <=> H2O [periplasm] | several | - | Q344_RS0111280 [WP_028286792_1] or WP_028286941.1 or pal [WP_028287511_1] or Q344_RS24180 [WP_051630684_1] (can also be spontaneous) | -
H2tex: Hydrogen transport via diffusion (extracellular to periplasm) | H2 [extracellular space] <=> H2 [periplasm] | several | - | WP_028286941.1 or Q344_RS24180 [WP_051630684_1] | -
HG2tex: Mercury (Hg+2) transport via diffusion (extracellular to periplasm) | Hg2+ [extracellular space] <=> Hg2+ [periplasm] | several | - | - | -
HIStex: L-histidine transport via diffusion (extracellular to periplasm) | L-Histidine [extracellular space] <=> L-Histidine [periplasm] | several | - | - | -
Htex: Proton transport via diffusion (extracellular to periplasm) | H+ [extracellular space] <=> H+ [periplasm] | several | - | WP_028286941.1 or Q344_RS24180 [WP_051630684_1] | -
HYXNtex: Hypoxanthine transport via diffusion (extracellular to periplasm) | Hypoxanthine [extracellular space] <=> Hypoxanthine [periplasm] | several | - | WP_028286941.1 or Q344_RS24180 [WP_051630684_1] | -
ILEtex: L-isoleucine transport via diffusion (extracellular to periplasm) | L-Isoleucine [extracellular space] <=> L-Isoleucine [periplasm] | several | - | WP_028286941.1 or Q344_RS24180 [WP_051630684_1] | -
Ktex: Potassium transport via diffusion (extracellular to periplasm) | Potassium [extracellular space] <=> Potassium [periplasm] | several | - | WP_028286941.1 or Q344_RS24180 [WP_051630684_1] | -
LEUtex: L-leucine transport via diffusion (extracellular to periplasm) | L-Leucine [extracellular space] <=> L-Leucine [periplasm] | several | - | WP_028286941.1 or Q344_RS24180 [WP_051630684_1] | -
LYStex: L-lysine transport via diffusion (extracellular to periplasm) | L-Lysine [extracellular space] <=> L-Lysine [periplasm] | several | - | WP_028286941.1 or Q344_RS24180 [WP_051630684_1] | -
MEOHtex: Methanol transport via diffusion (extracellular to periplasm) | Methanol [extracellular space] <=> Methanol [periplasm] | several | - | WP_028286941.1 or Q344_RS24180 [WP_051630684_1] | -
METtex: L-methionine transport via diffusion (extracellular to periplasm) | L-Methionine [extracellular space] <=> L-Methionine [periplasm] | several | - | - | -
MG2tex: Magnesium (Mg+2) transport via diffusion (extracellular to periplasm) | Magnesium [extracellular space] <=> Magnesium [periplasm] | several | - | WP_028286941.1 or Q344_RS24180 [WP_051630684_1] | -
MNtex: Manganese (Mn+2) transport via diffusion (extracellular to periplasm) | Mn2+ [extracellular space] <=> Mn2+ [periplasm] | several | - | WP_028286941.1 or Q344_RS24180 [WP_051630684_1] | -
MOBDtex: Molybdate transport via diffusion (extracellular to periplasm) | Molybdate [extracellular space] <=> Molybdate [periplasm] | several | - | WP_028286941.1 or Q344_RS24180 [WP_051630684_1] | -
NAtex: Sodium transport via diffusion (extracellular to periplasm) | Sodium [extracellular space] <=> Sodium [periplasm] | several | - | WP_028286941.1 or Q344_RS24180 [WP_051630684_1] | -
NH4tex: Ammonia transport via diffusion (extracellular to periplasm) | Ammonium [extracellular space] <=> Ammonium [periplasm] | several | - | WP_028286941.1 or Q344_RS24180 [WP_051630684_1] (can also be spontaneous) | -
NI2tex: Nickel transport via diffusion (extracellular to periplasm) | Nickel [extracellular space] <=> Nickel [periplasm] | several | - | WP_028286941.1 or Q344_RS24180 [WP_051630684_1] | -
NO2tex: Nitrite transport via diffusion (extracellular to periplasm) | Nitrite [extracellular space] <=> Nitrite [periplasm] | several | - | WP_028286941.1 or Q344_RS24180 [WP_051630684_1] | -
NO3tex: Nitrate transport via diffusion (extracellular to periplasm) | Nitrate [extracellular space] <=> Nitrate [periplasm] | several | - | WP_028286941.1 or Q344_RS24180 [WP_051630684_1] | -
OCTAtex: Octanoate transport via diffusion (extracellular to periplasm) | Octanoate (n-C8:0) [extracellular space] <=> Octanoate (n-C8:0) [periplasm] | several | - | - | -
PACALDtex: Phenethylacetaldehyde transport via diffusion (extracellular to periplasm) | Phenylacetaldehyde [extracellular space] <=> Phenylacetaldehyde [periplasm] | several | - | - | -
PItex: Phosphate transport via diffusion (extracellular to periplasm) | Phosphate [extracellular space] <=> Phosphate [periplasm] | several | - | WP_028286941.1 or Q344_RS24180 [WP_051630684_1] | -
PPAtex: Propionate transport via diffusion | Propionate (n-C3:0) [extracellular space] <=> Propionate (n-C3:0) [periplasm] | several | - | WP_028286941.1 or Q344_RS24180 [WP_051630684_1] | -
PROGLYtex: L-Prolinylglycine transport via diffusion (extracellular to periplasm) | L-Prolinylglycine [extracellular space] <=> L-Prolinylglycine [periplasm] | several | - | - | -
PROtex: L-proline transport via diffusion (extracellular to periplasm) | L-Proline [extracellular space] <=> L-Proline [periplasm] | several | - | - | -
PYRtex: Pyruvate transport via diffusion (extracellular to periplasm) | Pyruvate [extracellular space] <=> Pyruvate [periplasm] | several | - | WP_028286941.1 or Q344_RS24180 [WP_051630684_1] | -
RIBtex: Ribose transport via diffusion (extracellular to periplasm) | D-Ribose [extracellular space] <=> D-Ribose [periplasm] | several | - | - | -
SO4tex: Sulfate transport via diffusion (extracellular to periplasm) | Sulfate [extracellular space] <=> Sulfate [periplasm] | several | - | WP_028286941.1 or Q344_RS24180 [WP_051630684_1] | -
TAURtex: Taurine transport via diffusion (extracellular to periplasm) | Taurine [extracellular space] <=> Taurine [periplasm] | several | - | WP_028286941.1 or Q344_RS24180 [WP_051630684_1] | -
VALtex: L-valine transport via diffusion (extracellular to periplasm) | L-Valine [extracellular space] <=> L-Valine [periplasm] | several | - | WP_028286941.1 or Q344_RS24180 [WP_051630684_1] | -
XYLtex: D-xylose transport via diffusion (extracellular to periplasm) | D-Xylose [extracellular space] <=> D-Xylose [periplasm] | several | - | - | -
XYLUtex: L-xylulose transport via diffusion (extracellular to periplasm) | L-Xylulose [extracellular space] <=> L-Xylulose [periplasm] | several | - | - | -
Zn2tex: Zinc (Zn+2) transport via diffusion (extracellular to periplasm) | Zinc [extracellular space] <=> Zinc [periplasm] | several | - | WP_028286941.1 or Q344_RS24180 [WP_051630684_1] | -